Exchange/demand reaction in Haemophilus aegyptius ATCC 11116
Subsystem of AGORA2 Haemophilus aegyptius ATCC 11116, a genome-scale metabolic model of Haemophilus aegyptius ATCC 11116, version 2.01. It holds 119 reactions and 106 genes.
Reactions are grouped by the subsystem they have in other AGORA2 strains.

1. Demand for ATP, Cytosolic
   ATP + H2O -> ADP + H+ + phosphate  (cytoplasm)

2. DNA replication
   -> DNA replication  (cytoplasm)
   Genes: HMPREF9095_RS03315 and unknown genes and HMPREF9095_RS08025 and HMPREF9095_RS04305 and HMPREF9095_RS00405 and HMPREF9095_RS05860 and HMPREF9095_RS08565 and unknown genes and HMPREF9095_RS02805 and HMPREF9095_RS03180 and (HMPREF9095_RS04050 or HMPREF9095_RS08195) and HMPREF9095_RS03185 and HMPREF9095_RS05500 and HMPREF9095_RS06930 and unknown genes and HMPREF9095_RS05505 and unknown gene and HMPREF9095_RS04140 and HMPREF9095_RS00790 and (HMPREF9095_RS00155 or HMPREF9095_RS07355 or HMPREF9095_RS02325 or HMPREF9095_RS08930)

3. Protein biosynthesis
   -> Protein biosynthesis  (cytoplasm)
   Genes: HMPREF9095_RS0109465 and HMPREF9095_RS05215 and unknown gene and HMPREF9095_RS01155 and HMPREF9095_RS06375 and HMPREF9095_RS05625 and HMPREF9095_RS03625 and HMPREF9095_RS06470 and HMPREF9095_RS0109470 and HMPREF9095_RS06545 and HMPREF9095_RS06490 and HMPREF9095_RS08800 and unknown gene and (HMPREF9095_RS01280 or HMPREF9095_RS01560) and HMPREF9095_RS07955 and HMPREF9095_RS03790 and HMPREF9095_RS05695 and HMPREF9095_RS03810 and HMPREF9095_RS05910 and unknown gene and HMPREF9095_RS06530 and HMPREF9095_RS05835 and HMPREF9095_RS06520 and HMPREF9095_RS03630 and HMPREF9095_RS02085 and HMPREF9095_RS06475 and HMPREF9095_RS0109310 and HMPREF9095_RS02100 and HMPREF9095_RS06425 and HMPREF9095_RS05820 and HMPREF9095_RS08200 and HMPREF9095_RS06445 and HMPREF9095_RS06555 and HMPREF9095_RS06065 and HMPREF9095_RS06440 and unknown gene and (HMPREF9095_RS04090 or HMPREF9095_RS01415 or HMPREF9095_RS09030) and HMPREF9095_RS02455 and HMPREF9095_RS05700 and HMPREF9095_RS06455 and HMPREF9095_RS06550 and HMPREF9095_RS05640 and HMPREF9095_RS01665 and HMPREF9095_RS06495 and HMPREF9095_RS06525 and HMPREF9095_RS03325 and HMPREF9095_RS06465 and HMPREF9095_RS06460 and (HMPREF9095_RS07925 or HMPREF9095_RS02940) and HMPREF9095_RS07960 and HMPREF9095_RS06540 and HMPREF9095_RS03465 and HMPREF9095_RS06855 and HMPREF9095_RS06485 and HMPREF9095_RS01890 and HMPREF9095_RS00910 and HMPREF9095_RS08130 and HMPREF9095_RS06480 and HMPREF9095_RS05870 and HMPREF9095_RS07550 and HMPREF9095_RS03815 and HMPREF9095_RS03860 and HMPREF9095_RS06505 and HMPREF9095_RS08275 and HMPREF9095_RS08120 and HMPREF9095_RS06435 and HMPREF9095_RS06500 and HMPREF9095_RS07535 and HMPREF9095_RS07530 and HMPREF9095_RS05480 and HMPREF9095_RS06535 and HMPREF9095_RS06515 and HMPREF9095_RS06070 and HMPREF9095_RS08135 and HMPREF9095_RS07635 and unknown gene and HMPREF9095_RS06510

4. RNA transcription
   -> RNA transcription  (cytoplasm)
   Genes: HMPREF9095_RS04930 and HMPREF9095_RS03155 and unknown gene and HMPREF9095_RS08190 and HMPREF9095_RS05475 and HMPREF9095_RS02090 and unknown gene and HMPREF9095_RS08285 and HMPREF9095_RS08280 and HMPREF9095_RS06430 and unknown gene and HMPREF9095_RS01175 and HMPREF9095_RS03960

Boundary reactions, cytoplasm, leaves the system: 5-deoxyribose.

Boundary reactions, cytoplasm, both ways: 4,5-dihydroxy-2,3-pentanedione; Produced biomass.

Boundary reactions, extracellular, both ways: meso-2,6-Diaminoheptanedioate; 5-Fluorouracil; 7-Aminoclonazepam; Acetate; N-acetyl-D-glucosamine; Adenosine; L-alanine; L-alanyl-L-aspartate; L-alanyl-L-glutamine; L-alanyl-L-glutamate; L-alanylglycine; L-alanyl-L-histidine; L-alanyl-L-leucine; L-alanyl-L-threonine; 7-Amino Nitrozepam; Arbutin; L-arginine; L-asparagine; L-aspartate; calcium(2+); Cadmium; L-cysteinylglycine; Chloramphenicol; Choline; Chloride; Carbon dioxide; Co2+; Cu2+; Clonazepam; Gemcitabine; 2,2-Difluorodeoxyuridine; 2-deoxy-D-ribose; 5-Fluorocytosine; Fe2+; Fe3+; Folate; Formate; D-Fructose; Fumarate; D-Galactose; galactitol; D-Glucosamine; D-glucose; L-glutamate; Glycyl-L-asparagine; Glycyl-L-aspartate; Glycerol 3-phosphate; Gly-Cys; Glycyl-L-glutamine; Glycyl-L-glutamate; Glycylleucine; Glycyl-L-methionine; Glycylphenylalanine; Glycylproline; Glycyl-L-tyrosine; proton; Water; Hexadecanoate (n-C16:0); Hg2+; L-isoleucine; potassium; D-lactate; L-lactate; L-leucine; L-malate; Maltose; D-Mannose; D-Methionine; L-methionine; L-methionyl-L-alanine; L-methionine-R-sulfoxide; L-Methionine Sulfoxide; magnesium; Mn2+; D-Mannitol; Sodium; Nitrosochloramphenicol; Ammonium; NMN; Nitrazepam, Benzalin, Neozepam; O2; octadecanoate (n-C18:0); Ornithine; Lead; L-phenylalanine; Protoheme; hydrogenphosphate; (R)-Pantothenate; Diphosphate; Phenylpropanoate; L-proline; Putrescine; D-ribose; Riboflavin; Salicin; D-glucitol; L-serine; Siroheme; sulfate; Spermidine; Succinate; Sucrose; Thiamin; Trehalose; L-tryptophan; tetradecanoate (n-C14:0); L-tyrosine; uracil; L-valine; Xanthine; aldehydo-D-xylose; Zinc.